Gut microbiome atlas model msp_1991: genome-scale metabolic model of unclassified Lachnospiraceae (metagenomic species pangenome msp_1991)
An automatically built model of a metagenomic species pangenome from the Human Gut Microbiome Atlas. It has no gene rules.

The model has 1134 reactions, 1224 metabolites and 0 genes. Metabolites by compartment: cytosol 1085, boundary 138, extracellularC 1.
The model file names no subsystems; reactions are grouped by the subsystem or pathway that their identifiers have in BiGG, VMH, KEGG or MetaCyc, so a group may be only a fragment of its pathway.

Subsystems (reactions, genes):
- Reactions with no subsystem: 309, 0
- Transport: 149, 0
- Exchange and demand reactions: 129, 0
- Purine metabolism: 54, 0
- Cysteine and methionine metabolism: 25, 0
- Pyrimidine metabolism: 24, 0
- Glycolysis / Gluconeogenesis: 19, 0
- Porphyrin and chlorophyll metabolism: 18, 0
- Fatty acid biosynthesis: 18, 0
- Galactose metabolism: 15, 0
- Starch and sucrose metabolism: 14, 0
- Nicotinate and nicotinamide metabolism: 13, 0
- Terpenoid backbone biosynthesis: 13, 0
- Phenylalanine, tyrosine and tryptophan biosynthesis: 12, 0
- Alanine, aspartate and glutamate metabolism: 11, 0
- Glycine, serine and threonine metabolism: 11, 0
- Lysine biosynthesis: 11, 0
- Arginine and proline metabolism: 11, 0
- Aminoacyl-tRNA biosynthesis: 11, 0
- Amino sugar and nucleotide sugar metabolism: 10, 0
- Glyoxylate and dicarboxylate metabolism: 9, 0
- Pentose phosphate pathway: 9, 0
- Folate biosynthesis: 8, 0
- Primary bile acid biosynthesis: 8, 0
- Pantothenate and CoA biosynthesis: 7, 0
- Propanoate metabolism: 7, 0
- Pentose and glucuronate interconversions: 7, 0
- Valine, leucine and isoleucine biosynthesis: 7, 0
- Peptidoglycan biosynthesis: 7, 0
- Drug metabolism - other enzymes: 7, 0
- Riboflavin metabolism: 6, 0
- Pyruvate metabolism: 6, 0
- Citrate cycle (TCA cycle): 6, 0
- Thiamine metabolism: 6, 0
- Glycerophospholipid metabolism: 6, 0
- Glycerolipid metabolism: 6, 0
- Benzoate degradation: 6, 0
- Sphingolipid metabolism: 6, 0
- Glutathione metabolism: 5, 0
- Butanoate metabolism: 5, 0
- Fatty Acid Degradation: 4, 0
- Phosphonate and phosphinate metabolism: 4, 0
- Methane metabolism: 4, 0
- One carbon pool by folate: 4, 0
- Steroid hormone biosynthesis: 4, 0
- Vitamin B6 metabolism: 3, 0
- D-Glutamine and D-glutamate metabolism: 3, 0
- D-Alanine metabolism: 3, 0
- Lysine degradation: 3, 0
- Chloroalkane and chloroalkene degradation: 3, 0
- Phenylalanine metabolism: 3, 0
- Nitrogen metabolism: 3, 0
- Fructose and mannose metabolism: 3, 0
- Histidine metabolism: 3, 0
- Inositol phosphate metabolism: 3, 0
- alpha-Linolenic acid metabolism: 3, 0
- Nitrotoluene degradation: 3, 0
- Drug metabolism - cytochrome P450: 3, 0
- Streptomycin biosynthesis: 2, 0
- Synthesis and degradation of ketone bodies: 2, 0
- Ubiquinone and other terpenoid-quinone biosynthesis: 2, 0
- Carbon fixation in photosynthetic organisms: 2, 0
- Biotin metabolism: 2, 0
- L-idonate degradation: 2, 0
- Retinol metabolism: 2, 0
- Cyanoamino acid metabolism: 2, 0
- Selenocompound metabolism: 2, 0
- Atrazine degradation: 2, 0
- Biosynthesis of ansamycins: 2, 0
- Naphthalene degradation: 2, 0
- Metabolism of xenobiotics by cytochrome P450: 2, 0
- adenosylcobalamin biosynthesis II (aerobic): 2, 0
- (aminomethyl)phosphonate degradation: 1, 0
- superoxide radicals degradation: 1, 0
- Taurine and hypotaurine metabolism: 1, 0
- superpathway of chorismate metabolism: 1, 0
- Sulfur metabolism: 1, 0
- S-methyl-5-thio-alpha-D-ribose 1-phosphate degradation II: 1, 0
- sorbitol biosynthesis II: 1, 0
- beta-alanine biosynthesis II: 1, 0
- choline-O-sulfate degradation: 1, 0
- Fatty acid elongation: 1, 0
- Toluene degradation: 1, 0
- succinoglycan biosynthesis: 1, 0
- sedoheptulose bisphosphate bypass: 1, 0
- L-lysine biosynthesis I: 1, 0
- methylglyoxal degradation VI: 1, 0
- Lipopolysaccharide biosynthesis: 1, 0
- superpathway of seleno-compound metabolism: 1, 0
- lactose degradation II: 1, 0
- Tyrosine metabolism: 1, 0
- Phenylpropanoid biosynthesis: 1, 0
- Caprolactam degradation: 1, 0
- Aminobenzoate degradation: 1, 0
- poly(ribitol phosphate) wall teichoic acid biosynthesis I (B. subtilis): 1, 0
- Ascorbate and aldarate metabolism: 1, 0
- formaldehyde oxidation II (glutathione-dependent): 1, 0
- kojibiose degradation: 1, 0
- long-chain fatty acid activation: 1, 0
- N-Glycan biosynthesis: 1, 0
- Ether lipid metabolism: 1, 0
- Penicillin and cephalosporin biosynthesis: 1, 0
- UREA CYCLE: 1, 0
- Biosynthesis of unsaturated fatty acids: 1, 0
- Flavone and flavonol biosynthesis: 1, 0
- ketogluconate metabolism: 1, 0
- ATP biosynthesis: 1, 0
- L-leucine degradation I: 1, 0

Biomass reaction Biomass_Bacteria: 54.613 H2O + 59.98 ATP + 0.001787 NAD + 4.5e-05 NADH + 0.000335 NADPH + 0.000112 NADP + 0.000168 CoA + 0.01128 NH3 + 0.000223 FAD + 0.000223 Pyridoxal phosphate + 0.000223 S-Adenosyl-L-methionine + 0.000279 Acetyl-CoA + 0.2557 L-Glutamate + 0.000223 Heme + 0.003008 Mn2+ + 0.5953 Glycine + 0.003008 Zn2+ + 0.4991 L-Alanine + 0.2091 GTP + 0.3334 L-Lysine + 0.2342 L-Aspartate + 0.000223 GSH + 0.00376 Sulfate + 0.2874 L-Arginine + 0.1298 CTP + 0.2557 L-Glutamine + 0.2097 L-Serine + 0.000223 TPP + 0.003008 Cu2+ + 0.1493 L-Methionine + 0.1401 UTP + 0.004512 Ca2+ + 0.05523 L-Tryptophan + 0.18 L-Phenylalanine + 0.134 L-Tyrosine + 3.1e-05 Malonyl-CoA + 9.8e-05 Succinyl-CoA + 0.08899 L-Cysteine + 0.000223 Tetrahydrofolate + 0.004512 Cl- + 0.4378 L-Leucine + 0.02481 dATP + 0.03327 Putrescine + 0.0921 L-Histidine + 0.000223 5-10-Methylenetetrahydrofolate + 0.2148 L-Proline + 0.2342 L-Asparagine + 0.003008 Co2+ + 0.4119 L-Valine + 0.2465 L-Threonine + 0.000223 10-Formyltetrahydrofolate + 0.000223 Chorismate + 0.000223 Riboflavin + 0.02561 dGTP + 0.007519 Mg + 0.006744 Spermidine + 0.2823 L-Isoleucine + 0.000223 5-Methyltetrahydrofolate + 0.02561 dCTP + 0.02481 TTP + 0.000223 Siroheme + 5.5e-05 Bactoprenyl diphosphate + 0.006767 Fe2+ + 0.006767 fe3 + 0.001345 two linked disacharide tripeptide murein units (uncrosslinked, middle of chain) + 0.000605 two disacharide linked murein units, tripeptide crosslinked tetrapeptide (A2pm->D-ala) (middle of chain) + 0.005381 two linked disacharide tetrapeptide murein units (uncrosslinked, middle of chain) + 0.005448 two disacharide linked murein units, tetrapeptide corsslinked tetrapeptide (A2pm->D-ala) (middle of chain) + 0.000673 three disacharide linked murein units (tetrapeptide crosslinked tetrapeptide (A2pm->D-ala) & tetrapeptide corsslinked tetrapeptide (A2pm->D-ala)) (middle of chain) => 59.81 ADP + 58.8062 Phosphate + 0.7498 PPi + 59.81 H+ + Biomass